Organism: Magnolia biondii
Source: MapMan bin assignment (PLAZA 5.0)

Genes assigned to this bin (1):
- MBI13_g34299_MAGBIO

MapMan bin: Protein homeostasis > ubiquitin-proteasome system > 26S proteasome > 20S core particle > beta-type components > component beta type-1
Identifier: 19.2.5.1.2.1
Parent bin: Protein homeostasis > ubiquitin-proteasome system > 26S proteasome > 20S core particle > beta-type components
